Organism: Simplicispira suum. Proteins placed by automatic annotation (unreviewed entries).

Sub-pathway: glycine from L-serine
Step 1 of 1: glycine hydroxymethyltransferase (EC 2.1.2.1). Genes: glyA (C6571_01165, A0A2S0MWJ0)
  (6R)-5,10-methylene-5,6,7,8-tetrahydrofolate + glycine + H2O = (6S)-5,6,7,8-tetrahydrofolate + L-serine [RHEA:15481]

Pathway: glycine biosynthesis (amino-acid biosynthesis) in Simplicispira suum.
